A KEGG organism pathway
Organism: Odocoileus virginianus (white-tailed deer) (Eukaryotes > Animals > Mammals > Artiodactyla)
The steps and any description are KEGG's general ones. This genome's genes are matched to them by orthology.

Interactions and regulation (reference wiring, genes placed by orthology):
* beta-D-Fructose 2,6-bisphosphate activates PFKL/PFKP/PFKM.
* beta-D-Fructose 2,6-bisphosphate inhibits FBP1/FBP2.
* HNF4A induces expression of G6PC1/G6PC3/G6PC2 and PCK2/110145048 [pckA].
* LEP activates LEPR.
* MAP3K7 activates PRKAA1 group (PRKAA1, PRKAA2, PRKAB1, PRKAB2, PRKAG2, PRKAG1, PRKAG3) by phosphorylation.
* PRKAA1 group inhibits ELAVL1.
* PRKAA1 group activates PFKFB1 group (PFKFB1, PFKFB2, PFKFB3, PFKFB4), EEF2K, PPARGC1A, MLYCD and the complex of TSC1 + TSC2 by phosphorylation.
* PRKAA1 group inhibits CRTC2, GYS2/GYS1, LIPE, HMGCR, ACACB, ACACA, MTOR/RPTOR/AKT1S1, TBC1D1 and CFTR by phosphorylation.
* PRKAA1 group indirectly activates 110128571 [CD36]/110144355 [CD36]/110146700 [CD36].
* PRKAA1 group indirectly inhibits SREBF1.
* CRTC2 induces expression of PCK2/110145048 [pckA] and PPARGC1A.
* EEF2K inhibits EEF2.
* ELAVL1 activates CCND1 and CCNA1/CCNA2.
* PPARGC1A changes state to PPARGC1A.
* PPARGC1A induces expression of SLC2A4.
* TBC1D1 inhibits RAB8A group (RAB8A, RAB10, RAB11B, RAB14).
* RAB8A group activates SLC2A4.
* SREBF1 induces expression of FASN, ACACA and SCD/SCD5.
* The complex of TSC1 + TSC2 inhibits RHEB.
* RHEB activates MTOR/RPTOR/AKT1S1.
* MTOR/RPTOR/AKT1S1 activates RPS6KB2/RPS6KB1 and PPARG.
* MTOR/RPTOR/AKT1S1 inhibits EIF4EBP1 and ULK1.
* CREB1 group (CREB1, CREB3L1, CREB3, CREB3L4, CREB3L3, CREB3L2, CREB5) binds CRTC2.
* ADIPOQ activates ADIPOR2/ADIPOR1.
* ADIPOR2/ADIPOR1 indirectly activates Calcium cation.
* Calcium cation activates CAMKK2.
* CAMKK2 activates PRKAA1 group by phosphorylation.
* ADRA1A indirectly activates PRKAA1 group.
* The complex of STRADA + CAB39L + STK11 activates PRKAA1 group by phosphorylation.
* NAD+ activates SIRT1.
* FOXO1/FOXO3 changes state to FOXO1/FOXO3.
* CIDEA inhibits PRKAA1 group.
* Malonyl-CoA inhibits CPT1A/CPT1B/CPT1C.
* IGF1 activates IGF1R.
* IGF1R activates IRS2/IRS4/110126493 [IRS3].
* IRS2/IRS4/110126493 [IRS3] activates PIK3CA group (PIK3CA, PIK3CD, PIK3R3, PIK3R2, PIK3R1).
* PIK3CA group activates Phosphatidylinositol-3,4,5-trisphosphate.
* Phosphatidylinositol-3,4,5-trisphosphate activates PDPK1.
* PDPK1 activates AKT1/AKT3/AKT2 by phosphorylation.
* AKT1/AKT3/AKT2 inhibits the complex of TSC1 + TSC2.
* INS activates INSR.
* INSR activates IRS2/IRS4/110126493 [IRS3].

Genes:
* HMGCR (110129505): hydroxymethylglutaryl-CoA reductase (NADPH) [K00021; EC 1.1.1.34]
* SCD (110122967): stearoyl-CoA desaturase (Delta-9 desaturase) [K00507; EC 1.14.19.1]
* SCD5 (110136871): stearoyl-CoA desaturase (Delta-9 desaturase) [K00507; EC 1.14.19.1]
* FASN (110145577): fatty acid synthase, animal type [K00665; EC 2.3.1.85]
* GYS2 (110122114): glycogen synthase [K00693; EC 2.4.1.11]
* GYS1 (110132308): glycogen synthase [K00693; EC 2.4.1.11]
* PFKL (110131148): 6-phosphofructokinase 1 [K00850; EC 2.7.1.11]
* PFKP (110132470): 6-phosphofructokinase 1 [K00850; EC 2.7.1.11]
* PFKM (110146767): 6-phosphofructokinase 1 [K00850; EC 2.7.1.11]
* PIK3CA (110128409): phosphatidylinositol-4,5-bisphosphate 3-kinase catalytic subunit alpha/beta/delta [K00922; EC 2.7.1.153]
* PIK3CD (110133401): phosphatidylinositol-4,5-bisphosphate 3-kinase catalytic subunit alpha/beta/delta [K00922; EC 2.7.1.153]
* G6PC1 (110133839): glucose-6-phosphatase [K01084; EC 3.1.3.9]
* G6PC3 (110134257): glucose-6-phosphatase [K01084; EC 3.1.3.9]
* G6PC2 (110149903): glucose-6-phosphatase [K01084; EC 3.1.3.9]
* PFKFB3 (110146002): 6-phosphofructo-2-kinase / fructose-2,6-biphosphatase 3 [K01103; EC 2.7.1.105, 3.1.3.46]
* MLYCD (110151680): malonyl-CoA decarboxylase [K01578; EC 4.1.1.9]
* PCK2 (110129548): phosphoenolpyruvate carboxykinase (GTP) [K01596; EC 4.1.1.32]
* 110145048: phosphoenolpyruvate carboxykinase (GTP) [K01596; EC 4.1.1.32]
* ACACB (110146411): acetyl-CoA carboxylase / biotin carboxylase 2 [K01946; EC 6.4.1.2, 6.3.4.14, 2.1.3.15]
* PIK3R3 (110127085): phosphoinositide-3-kinase regulatory subunit alpha/beta/delta [K02649]
* PIK3R2 (110131686): phosphoinositide-3-kinase regulatory subunit alpha/beta/delta [K02649]
* PIK3R1 (110151992): phosphoinositide-3-kinase regulatory subunit alpha/beta/delta [K02649]
* EEF2 (110138346): elongation factor 2 [K03234]
* PPP2R1B (110130345): serine/threonine-protein phosphatase 2A regulatory subunit A [K03456]
* PPP2R1A (110148910): serine/threonine-protein phosphatase 2A regulatory subunit A [K03456]
* FBP1 (110144803): fructose-1,6-bisphosphatase I [K03841; EC 3.1.3.11]
* FBP2 (110144804): fructose-1,6-bisphosphatase I [K03841; EC 3.1.3.11]
* ADRA1A (110122279): adrenergic receptor alpha-1A [K04135]
* PPP2R2A (110122190): serine/threonine-protein phosphatase 2A regulatory subunit B [K04354]
* PPP2R2C (110124267): serine/threonine-protein phosphatase 2A regulatory subunit B [K04354]
* PPP2R2B (110134216): serine/threonine-protein phosphatase 2A regulatory subunit B [K04354]
* PPP2CB (110128335): serine/threonine-protein phosphatase 2A catalytic subunit [K04382; EC 3.1.3.16]
* PPP2CA (110146930): serine/threonine-protein phosphatase 2A catalytic subunit [K04382; EC 3.1.3.16]
* MAP3K7 (110123644): mitogen-activated protein kinase kinase kinase 7 [K04427; EC 2.7.11.25]
* AKT1 (110139687): RAC serine/threonine-protein kinase [K04456; EC 2.7.11.1]
* AKT3 (110144907): RAC serine/threonine-protein kinase [K04456; EC 2.7.11.1]
* AKT2 (110150104): RAC serine/threonine-protein kinase [K04456; EC 2.7.11.1]
* CCND1 (110141465): G1/S-specific cyclin-D1 [K04503]
* INS (139029588): insulin [K04526]
* INSR (110135611): (RefSeq) insulin receptor isoform X1 [K04527; EC 2.7.10.1]
* RPS6KB2 (110133656): ribosomal protein S6 kinase beta [K04688; EC 2.7.11.1]
* RPS6KB1 (110147287): ribosomal protein S6 kinase beta [K04688; EC 2.7.11.1]
* CFTR (110147303): cystic fibrosis transmembrane conductance regulator [K05031; EC 5.6.1.6]
* LEPR (110127499): (RefSeq) leptin receptor isoform X3 [K05062]
* IGF1R (110148753): (RefSeq) insulin-like growth factor 1 receptor [K05087; EC 2.7.10.1]
* LEP (110151496): leptin [K05424]
* IGF1 (110129456): insulin-like growth factor 1 [K05459]
* CREB1 (110150808): cyclic AMP-responsive element-binding protein 1 [K05870]
* 110128571: platelet glycoprotein 4-like isoform X1 [K06259]
* 110144355: platelet glycoprotein 4-like isoform X1 [K06259]
* 110146700: platelet glycoprotein 4 [K06259]
* PDPK1 (110139606): 3-phosphoinositide dependent protein kinase-1 [K06276; EC 2.7.11.1]
* CCNA1 (110136160): cyclin-A [K06627]
* CCNA2 (110147045): cyclin-A [K06627]
* IRS2 (110140062): insulin receptor substrate 2 [K07187]
* LIPE (110123341): hormone-sensitive lipase [K07188; EC 3.1.1.79]
* SLC2A4 (110150145): MFS transporter, SP family, solute carrier family 2 (facilitated glucose transporter), member 4 [K07191]
* SREBF1 (110151041): sterol regulatory element-binding transcription factor 1 [K07197]
* PRKAA1 (110128724): 5'-AMP-activated protein kinase, catalytic alpha subunit [K07198; EC 2.7.11.31]
* PRKAA2 (110144424): 5'-AMP-activated protein kinase, catalytic alpha subunit [K07198; EC 2.7.11.31]
* PRKAB1 (110140572): 5'-AMP-activated protein kinase, regulatory beta subunit [K07199]
* PRKAB2 (110147510): 5'-AMP-activated protein kinase, regulatory beta subunit [K07199]
* PRKAG2 (110124531): 5'-AMP-activated protein kinase, regulatory gamma subunit [K07200]
* PRKAG1 (110133171): 5'-AMP-activated protein kinase, regulatory gamma subunit [K07200]
* PRKAG3 (110144750): 5'-AMP-activated protein kinase, regulatory gamma subunit [K07200]
* FOXO1 (110126740): forkhead box protein O1 [K07201]
* PPARGC1A (110150379): alpha peroxisome proliferator-activated receptor gamma coactivator 1-alpha [K07202]
* MTOR (110136357): serine/threonine-protein kinase mTOR [K07203; EC 2.7.11.1]
* RPTOR (110126205): regulatory associated protein of mTOR [K07204]
* EIF4EBP1 (110126571): eukaryotic translation initiation factor 4E binding protein 1 [K07205]
* TSC1 (110148786): tuberous sclerosis 1 [K07206]
* TSC2 (110132893): tuberous sclerosis 2 [K07207]
* RHEB (110124541): Ras homolog enriched in brain [K07208]
* HNF4A (110149116): hepatocyte nuclear factor 4-alpha [K07292]
* ADIPOQ (110152125): adiponectin [K07296]
* ADIPOR2 (110141910): adiponectin receptor [K07297]
* ADIPOR1 (110143985): adiponectin receptor [K07297]
* STK11 (110135335): serine/threonine-protein kinase 11 [K07298; EC 2.7.11.1]
* CAMKK2 (110130490): calcium/calmodulin-dependent protein kinase kinase 2 [K07359; EC 2.7.11.17]
* RAB14 (110137329): Ras-related protein Rab-14 [K07881]
* RAB8A (110145882): Ras-related protein Rab-8A [K07901]
* RAB10 (110150760): Ras-related protein Rab-10 [K07903]
* RAB11B (110140298): Ras-related protein Rab-11B [K07905]
* STRADA (110125880): STE20-related kinase adapter protein alpha [K08271]
* CAB39L (110144135): calcium binding protein 39 [K08272]
* EEF2K (110140746): elongation factor 2 kinase [K08292; EC 2.7.11.20]
* PPARG (110124204): peroxisome proliferator-activated receptor gamma [K08530]
* CPT1A (110131425): carnitine O-palmitoyltransferase 1, liver isoform [K08765; EC 2.3.1.21]
* CREB5 (110136668): cyclic AMP-responsive element-binding protein 5 [K09047]
* CREB3L1 (110122636): cyclic AMP-responsive element-binding protein 3 [K09048]
* CREB3 (110129214): cyclic AMP-responsive element-binding protein 3 [K09048]
* CREB3L4 (110135673): cyclic AMP-responsive element-binding protein 3 [K09048]
* CREB3L3 (110138342): cyclic AMP-responsive element-binding protein 3 [K09048]
* CREB3L2 (110148716): cyclic AMP-responsive element-binding protein 3 [K09048]
* FOXO3 (110126755): forkhead box protein O3 [K09408]
* ACACA (110132057): acetyl-CoA carboxylase / biotin carboxylase 1 [K11262; EC 6.4.1.2, 6.3.4.14, 2.1.3.15]
* SIRT1 (110122380): NAD-dependent protein deacetylase sirtuin 1 [K11411; EC 2.3.1.286]
* PPP2R3C (110122917): serine/threonine-protein phosphatase 2A regulatory subunit B'' [K11583]
* PPP2R3A (110134580): serine/threonine-protein phosphatase 2A regulatory subunit B'' [K11583]
* PPP2R3B (110145158): serine/threonine-protein phosphatase 2A regulatory subunit B'' [K11583]
* PPP2R5B (110136233): serine/threonine-protein phosphatase 2A regulatory subunit B' [K11584]
* PPP2R5A (110145611): serine/threonine-protein phosphatase 2A regulatory subunit B' [K11584]
* PPP2R5C (110150526): serine/threonine-protein phosphatase 2A regulatory subunit B' [K11584]
* PPP2R5D (110151028): serine/threonine-protein phosphatase 2A regulatory subunit B' [K11584]
* PPP2R5E (110151045): serine/threonine-protein phosphatase 2A regulatory subunit B' [K11584]
* ELAVL1 (110140434): ELAV-like protein 1 [K13088]
* AKT1S1 (110133150): proline-rich AKT1 substrate 1 [K16184]
* CRTC2 (110135671): CREB-regulated transcription coactivator 2 [K16333]
* 110126493: insulin receptor substrate 3 [K17445]
* IRS4 (110140103): insulin receptor substrate 4 [K17446]
* TBC1D1 (110145247): TBC1 domain family member 1 [K18341]
* PFKFB1 (110150225): 6-phosphofructo-2-kinase / fructose-2,6-biphosphatase 1 [K19028; EC 2.7.1.105, 3.1.3.46]
* PFKFB2 (110151164): 6-phosphofructo-2-kinase / fructose-2,6-biphosphatase 2 [K19029; EC 2.7.1.105, 3.1.3.46]
* PFKFB4 (110152252): 6-phosphofructo-2-kinase / fructose-2,6-biphosphatase 4 [K19030; EC 2.7.1.105, 3.1.3.46]
* CPT1B (110125040): carnitine O-palmitoyltransferase 1, muscle isoform [K19523; EC 2.3.1.21]
* CPT1C (110132319): carnitine O-palmitoyltransferase 1, brain isoform [K19524; EC 2.3.1.21]
* ULK1 (110145412): serine/threonine-protein kinase ULK1 [K21357; EC 2.7.11.1]
* CIDEA (110150673): cell death activator CIDE-A [K25893]

Name of this pathway: AMPK signaling pathway - Odocoileus virginianus (white-tailed deer)
KEGG pathway ovr04152
Class: Environmental Information Processing > Signal transduction

AMP-activated protein kinase (AMPK) is a serine threonine kinase that is highly conserved through evolution. AMPK system acts as a sensor of cellular energy status. It is activated by increases in the cellular AMP:ATP ratio caused by metabolic stresses that either interfere with ATP production (eg, deprivation for glucose or oxygen) or that accelerate ATP consumption (eg, muscle contraction). Several upstream kinases, including liver kinase B1 (LKB1), calcium/calmodulin kinase kinase-beta (CaMKK beta), and TGF-beta-activated kinase-1 (TAK-1), can activate AMPK by phosphorylating a threonine residue on its catalytic alpha-subunit. Once activated, AMPK leads to a concomitant inhibition of energy-consuming biosynthetic pathways, such as protein, fatty acid and glycogen synthesis, and activation of ATP-producing catabolic pathways, such as fatty acid oxidation and glycolysis.
